A KEGG organism pathway
Organism: Lichenihabitans sp. PAMC28606 (Prokaryotes > Bacteria > Alphaproteobacteria > Lichenihabitans)
The steps and any description are KEGG's general ones. This genome's genes are matched to them by orthology.

## Reactions
  epsilon-Caprolactone => 6-Hydroxyhexanoic acid. epsilon-Caprolactone + H2O <=> 6-Hydroxyhexanoic acid (R03751, EC 3.1.1.17). Catalysed by gluconolactonase: LGH83_08545, LGH83_14280, LGH83_02920.
  5-Carboxy-2-pentenoyl-CoA => (3S)-3-Hydroxyadipyl-CoA. 5-Carboxy-2-pentenoyl-CoA + H2O <=> (3S)-3-Hydroxyadipyl-CoA (R06942, EC 4.2.1.17). Catalysed by 3-hydroxyacyl-CoA dehydrogenase / enoyl-CoA hydratase / 3-hydroxybutyryl-CoA epimerase: LGH83_07015.
  (3S)-3-Hydroxyadipyl-CoA => 3-Oxoadipyl-CoA. (3S)-3-Hydroxyadipyl-CoA + NAD+ <=> 3-Oxoadipyl-CoA + NADH + H+ (R06941, EC 1.1.1.35). Catalysed by 3-hydroxyacyl-CoA dehydrogenase / enoyl-CoA hydratase / 3-hydroxybutyryl-CoA epimerase: LGH83_07015.

This pathway is Caprolactam degradation - Lichenihabitans sp. PAMC28606.
KEGG pathway liz00930
Class: Metabolism > Xenobiotics biodegradation and metabolism
